Organism: Solanum lycopersicum
Source: MapMan bin assignment (MapMan store resource 539)

Genes assigned to this bin (1):
- Solyc03g112950

MapMan bin: DNA damage response > DNA damage sensing and signalling > ATM pathway > DNA double-strand break transducer kinase (ATM)
Identifier: 14.1.1.2
Parent bin: DNA damage response > DNA damage sensing and signalling > ATM pathway
